A KEGG organism pathway
Organism: Phyllobacterium sp. 628 (Prokaryotes > Bacteria > Alphaproteobacteria > Phyllobacterium)
Projected from a reference pathway through KEGG orthologs, so not all of it need apply to this organism.

Genes
- dnaK (HB779_04635): molecular chaperone DnaK [K04043]
- groL (HB779_08765): chaperonin GroEL [K04077; EC 5.6.1.7]
- HB779_01780: gamma-glutamylcyclotransferase [K07232; EC 4.3.2.7]

Name of this pathway: Integrated stress response (ISR) signaling pathway - Phyllobacterium sp. 628
KEGG pathway phyl04156
Class: Cellular Processes > Cell growth and death
